Gluconeogenesis in Exserohilum turcica Et28A

Class: Carbohydrate biosynthesis. Proteins placed by automatic annotation (unreviewed entries).

Member: triose-phosphate isomerase (EC 5.3.1.1). Genes: SETTUDRAFT_93748 (R0IEQ8), SETTUDRAFT_163397 (R0IRH4)
  D-glyceraldehyde 3-phosphate = dihydroxyacetone phosphate [RHEA:18585]
Member: phosphoenolpyruvate carboxykinase (ATP) (EC 4.1.1.49). Genes: SETTUDRAFT_30188 (R0KFS5)
  oxaloacetate + ATP = phosphoenolpyruvate + ADP + CO2 [RHEA:18617]
Member: pyruvate carboxylase (EC 6.4.1.1). Genes: SETTUDRAFT_124021 (R0JTC0)
  hydrogencarbonate + pyruvate + ATP = oxaloacetate + ADP + phosphate + H(+) [RHEA:20844]
